MapMan bin: Protein biosynthesis > ribosome biogenesis > small ribosomal subunit (SSU) > SSU proteome > component RPS19
Species: Brassica rapa
Database: MapMan bin assignment (PLAZA 5.0)
Identifier: 17.1.3.1.21
Parent bin: Protein biosynthesis > ribosome biogenesis > small ribosomal subunit (SSU) > SSU proteome

Genes assigned to this bin (6):
BraA03t12446Z BraA03t13801Z BraA09t36374Z BraA02t09088Z BraA01t04632Z BraA05t23167Z
